AMP biosynthesis via de novo pathway in Campylobacter avium LMG 24591

Class: Purine metabolism. Proteins placed by automatic annotation (unreviewed entries).

Sub-pathway: AMP from IMP
Step 1 of 2: adenylosuccinate synthase (EC 6.3.4.4). Genes: purA (CAV_1391, A0A222MYX9)
  IMP + L-aspartate + GTP = N(6)-(1,2-dicarboxyethyl)-AMP + GDP + phosphate + 2 H(+) [RHEA:15753]
Step 2 of 2: adenylosuccinate lyase (EC 4.3.2.2). Genes: purB (CAV_0027, A0A222MVL5)
  N(6)-(1,2-dicarboxyethyl)-AMP = fumarate + AMP [RHEA:16853]
  (2S)-2-[5-amino-1-(5-phospho-beta-D-ribosyl)imidazole-4-carboxamido]succinate = 5-amino-1-(5-phospho-beta-D-ribosyl)imidazole-4-carboxamide + fumarate [RHEA:23920]

Not placed at a step:
Other members. Genes: CAV_1056 (A0A222MY95)
